Terpenoid backbone biosynthesis - Nocardia yunnanensis
KEGG pathway nyu00900
Organism: Nocardia yunnanensis (Prokaryotes > Bacteria > Actinomycetota > Nocardia)
Derived from the reference map by orthology, which does not show that the pathway is active here.
Class: Metabolism > Metabolism of terpenoids and polyketides

[C5 isoprenoid biosynthesis, non-mevalonate pathway (module M00096, complete in this genome)]
1. D-Glyceraldehyde 3-phosphate + Pyruvate <=> 1-Deoxy-D-xylulose 5-phosphate. Pyruvate + D-Glyceraldehyde 3-phosphate <=> 1-Deoxy-D-xylulose 5-phosphate + CO2 (R05636, EC 2.2.1.7). Catalysed by 1-deoxy-D-xylulose-5-phosphate synthase: dxs (D7D52_22985).
2. 1-Deoxy-D-xylulose 5-phosphate => 2-C-Methyl-D-erythritol 4-phosphate. 2-C-Methyl-D-erythritol 4-phosphate + NADP+ <=> 1-Deoxy-D-xylulose 5-phosphate + NADPH + H+ (R05688, EC 1.1.1.267). Catalysed by 1-deoxy-D-xylulose-5-phosphate reductoisomerase: D7D52_31700.
3. 2-C-Methyl-D-erythritol 4-phosphate => 4-(Cytidine 5'-diphospho)-2-C-methyl-D-erythritol. 2-C-Methyl-D-erythritol 4-phosphate + CTP <=> 4-(Cytidine 5'-diphospho)-2-C-methyl-D-erythritol + Diphosphate (R05633, EC 2.7.7.60). Catalysed by 2-C-methyl-D-erythritol 4-phosphate cytidylyltransferase: D7D52_04270.
4. 4-(Cytidine 5'-diphospho)-2-C-methyl-D-erythritol => 2-Phospho-4-(cytidine 5'-diphospho)-2-C-methyl-D-erythritol. 4-(Cytidine 5'-diphospho)-2-C-methyl-D-erythritol + ATP <=> 2-Phospho-4-(cytidine 5'-diphospho)-2-C-methyl-D-erythritol + ADP (R05634, EC 2.7.1.148). Catalysed by 4-diphosphocytidyl-2-C-methyl-D-erythritol kinase: D7D52_02490.
5. 2-Phospho-4-(cytidine 5'-diphospho)-2-C-methyl-D-erythritol => 2-C-Methyl-D-erythritol 2,4-cyclodiphosphate. 2-Phospho-4-(cytidine 5'-diphospho)-2-C-methyl-D-erythritol <=> 2-C-Methyl-D-erythritol 2,4-cyclodiphosphate + CMP (R05637, EC 4.6.1.12). Catalysed by 2-C-methyl-D-erythritol 2,4-cyclodiphosphate synthase: D7D52_04265.
6. 2-C-Methyl-D-erythritol 2,4-cyclodiphosphate => 1-Hydroxy-2-methyl-2-butenyl 4-diphosphate. 2-C-Methyl-D-erythritol 2,4-cyclodiphosphate + 2 Reduced ferredoxin <=> 1-Hydroxy-2-methyl-2-butenyl 4-diphosphate + H2O + 2 Oxidized ferredoxin (R08689, EC 1.17.7.1). Catalysed by (E)-4-hydroxy-3-methylbut-2-enyl-diphosphate synthase: D7D52_31685. Alternatively: 1-Hydroxy-2-methyl-2-butenyl 4-diphosphate + H2O + Oxidized flavodoxin <=> 2-C-Methyl-D-erythritol 2,4-cyclodiphosphate + Reduced flavodoxin (R10859, EC 1.17.7.3). Catalysed by (E)-4-hydroxy-3-methylbut-2-enyl-diphosphate synthase: D7D52_31685.
7. 1-Hydroxy-2-methyl-2-butenyl 4-diphosphate => Isopentenyl diphosphate. 1-Hydroxy-2-methyl-2-butenyl 4-diphosphate + 2 Reduced ferredoxin + 2 H+ <=> Isopentenyl diphosphate + 2 Oxidized ferredoxin + H2O (R05884, EC 1.17.7.4). Catalysed by 4-hydroxy-3-methylbut-2-en-1-yl diphosphate reductase: D7D52_01585.
8. Isopentenyl diphosphate <=> Dimethylallyl diphosphate (R01123, EC 5.3.3.2). Catalysed by isopentenyl-diphosphate Delta-isomerase: D7D52_22660.

[C10-C20 isoprenoid biosynthesis, bacteria (module M00364, complete in this genome)]
1. Dimethylallyl diphosphate + Isopentenyl diphosphate => Geranyl diphosphate. Dimethylallyl diphosphate + Isopentenyl diphosphate <=> Diphosphate + Geranyl diphosphate (R01658, EC 2.5.1.1). Catalysed by geranylgeranyl diphosphate synthase, type I: D7D52_18915, D7D52_24575, D7D52_33615.
2. Geranyl diphosphate + Isopentenyl diphosphate => trans,trans-Farnesyl diphosphate. Geranyl diphosphate + Isopentenyl diphosphate <=> Diphosphate + trans,trans-Farnesyl diphosphate (R02003, EC 2.5.1.10). Catalysed by geranylgeranyl diphosphate synthase, type I: D7D52_18915, D7D52_24575, D7D52_33615.
3. trans,trans-Farnesyl diphosphate + Isopentenyl diphosphate => Geranylgeranyl diphosphate. trans,trans-Farnesyl diphosphate + Isopentenyl diphosphate <=> Diphosphate + Geranylgeranyl diphosphate (R02061, EC 2.5.1.29). Catalysed by geranylgeranyl diphosphate synthase, type I: D7D52_18915, D7D52_24575, D7D52_33615.

[Further reactions]
* Acetyl-CoA <=> Acetoacetyl-CoA. 2 Acetyl-CoA <=> CoA + Acetoacetyl-CoA (R00238, EC 2.3.1.9). Catalysed by acetyl-CoA C-acetyltransferase: D7D52_01925, D7D52_04695, D7D52_11265, D7D52_12725, D7D52_20020, D7D52_21470, D7D52_28975, D7D52_33380, D7D52_33390.
* trans-Anhydromevalonate 5-phosphate => Isopentenyl phosphate. trans-Anhydromevalonate 5-phosphate <=> Isopentenyl phosphate + CO2 (R12895, EC 4.1.1.126). Catalysed by flavin prenyltransferase: D7D52_20870, D7D52_22970.
* Geranyl diphosphate + Isopentenyl diphosphate => 2-cis,6-trans-Farnesyl diphosphate. Geranyl diphosphate + Isopentenyl diphosphate <=> 2-cis,6-trans-Farnesyl diphosphate + Diphosphate (R08528, EC 2.5.1.68). Catalysed by short-chain Z-isoprenyl diphosphate synthase: D7D52_01685.
* 1-Hydroxy-2-methyl-2-butenyl 4-diphosphate => Dimethylallyl diphosphate. Dimethylallyl diphosphate + 2 Oxidized ferredoxin + H2O <=> 1-Hydroxy-2-methyl-2-butenyl 4-diphosphate + 2 Reduced ferredoxin + 2 H+ (R08210, EC 1.17.7.4). Catalysed by 4-hydroxy-3-methylbut-2-en-1-yl diphosphate reductase: D7D52_01585.
* trans,trans-Farnesyl diphosphate => di-trans,poly-cis-Undecaprenyl diphosphate. trans,trans-Farnesyl diphosphate + 8 Isopentenyl diphosphate <=> di-trans,poly-cis-Undecaprenyl diphosphate + 8 Diphosphate (R06447, EC 2.5.1.31). Catalysed by undecaprenyl diphosphate synthase: D7D52_23685.

[Modules complete in this genome]
* C10-C20 isoprenoid biosynthesis, bacteria (M00364)
* C10-C20 isoprenoid biosynthesis, archaea (M00365)
* C5 isoprenoid biosynthesis, non-mevalonate pathway (M00096)
